A KEGG organism pathway
Organism: Paenibacillus xylanexedens (Prokaryotes > Bacteria > Bacilli > Paenibacillus)
The steps and any description are KEGG's general ones. This genome's genes are matched to them by orthology.

Genes:
  BS614_08710: glycoside hydrolase [K01190; EC 3.2.1.23]
  BS614_10605: beta-galactosidase [K01190; EC 3.2.1.23]
  BS614_14730: beta-galactosidase [K01190; EC 3.2.1.23]
  BS614_28750: glycoside hydrolase [K01190; EC 3.2.1.23]
  BS614_04475: alpha-mannosidase [K01191; EC 3.2.1.24]
  BS614_04610: alpha-mannosidase [K01191; EC 3.2.1.24]
  BS614_17700: alpha-mannosidase [K01191; EC 3.2.1.24]
  BS614_28150: alpha-mannosidase [K01191; EC 3.2.1.24]
  BS614_28165: alpha-mannosidase [K01191; EC 3.2.1.24]
  BS614_14365: beta-mannosidase [K01192; EC 3.2.1.25]
  BS614_16210: beta-galactosidase [K01192; EC 3.2.1.25]
  BS614_04560: alpha-fucosidase [K01206; EC 3.2.1.51]
  BS614_04580: alpha-L-fucosidase [K01206; EC 3.2.1.51]
  BS614_09825: alpha-L-fucosidase [K01206; EC 3.2.1.51]
  BS614_17655: alpha-L-fucosidase [K01206; EC 3.2.1.51]
  BS614_19475: alpha-fucosidase [K01206; EC 3.2.1.51]
  BS614_18780: alpha-L-fucosidase [K15923; EC 3.2.1.51]
  BS614_29425: alpha-amylase [K15923; EC 3.2.1.51]
  BS614_02285: glycosyl hydrolase [K01201; EC 3.2.1.45]
  BS614_17630: glycosyl hydrolase [K01201; EC 3.2.1.45]

Name of this pathway: Other glycan degradation - Paenibacillus xylanexedens
KEGG pathway pxl00511
Class: Metabolism > Glycan biosynthesis and metabolism
